Organism: Venturia effusa. Proteins placed by automatic annotation (unreviewed entries).

Sub-pathway: allantoate from (S)-allantoin
Step 1 of 1: allantoinase (EC 3.5.2.5). Genes: FKW77_007348 (A0A517L7N0)
  (S)-allantoin + H2O = allantoate + H(+) [RHEA:17029]

Pathway: (S)-allantoin degradation (nitrogen metabolism) in Venturia effusa.
